Organism: Erigeron canadensis
Source: MapMan bin assignment (PLAZA 5.0)

Genes assigned to this bin (1):
- ECA236G3303

MapMan bin: RNA biosynthesis > organelle machinery > RNA polymerase activities > plastid-encoded RNA polymerase (PEP) complex > essential co-factor components > component PAP8/TAC6
Identifier: 15.6.1.2.2.8
Parent bin: RNA biosynthesis > organelle machinery > RNA polymerase activities > plastid-encoded RNA polymerase (PEP) complex > essential co-factor components
